(R)-mevalonate biosynthesis in Fusarium flagelliforme

Class: Metabolic intermediate biosynthesis. Proteins placed by automatic annotation (unreviewed entries).

Sub-pathway: (R)-mevalonate from acetyl-CoA
Step 3 of 3: hydroxymethylglutaryl-CoA reductase (NADPH) (EC 1.1.1.34). Genes: FIE12Z_5348 (A0A395MRQ3)
  (R)-mevalonate + 2 NADP(+) + CoA = (3S)-3-hydroxy-3-methylglutaryl-CoA + 2 NADPH + 2 H(+) [RHEA:15989]
